A KEGG organism pathway
Organism: Akkermansia biwaensis (Prokaryotes > Bacteria > Verrucomicrobiota > Akkermansia)
Genes are placed on KEGG's reference pathway by orthology. The organism may not use every step.

Reactions:
  L-Selenocysteine => L-Alanine + Hydrogen selenide. L-Selenocysteine + Reduced acceptor <=> Hydrogen selenide + L-Alanine + Acceptor (R03599, EC 4.4.1.16). Catalysed by cysteine desulfurase / selenocysteine lyase: Abiwalacus_17120.
  Selenate => Adenylyl selenate. ATP + Selenate <=> Diphosphate + Adenylyl selenate (R04929, EC 2.7.7.4). Catalysed by sulfate adenylyltransferase subunit 2: cysD (Abiwalacus_11640).
  L-Selenocystathionine => Selenohomocysteine. L-Selenocystathionine + H2O <=> Selenohomocysteine + Ammonia + Pyruvate (R04941, EC 4.4.1.13). Catalysed by cysteine-S-conjugate beta-lyase: Abiwalacus_21580.
  Selenohomocysteine => L-Selenomethionine. Selenohomocysteine + 5-Methyltetrahydropteroyltri-L-glutamate <=> L-Selenomethionine + Tetrahydropteroyltri-L-glutamate (R09365, EC 2.1.1.13). Catalysed by 5-methyltetrahydrofolate--homocysteine methyltransferase: metH (Abiwalacus_23220).
  L-Selenomethionine => Selenomethionyl-tRNA(Met). ATP + L-Selenomethionine + tRNA(Met) <=> AMP + Diphosphate + Selenomethionyl-tRNA(Met) (R04773, EC 6.1.1.10). Catalysed by methionyl-tRNA synthetase: metG (Abiwalacus_21570).
  Selenite => Hydrogen selenide. Hydrogen selenide + 3 NADP+ + 3 H2O <=> Selenite + 3 NADPH + 5 H+ (R03596, EC 1.8.1.9). Catalysed by thioredoxin reductase (NADPH): trxB (Abiwalacus_04770).
  Methylselenic acid => Methaneselenol. 2 NADPH + 2 H+ + Methylselenic acid <=> 2 NADP+ + 2 H2O + Methaneselenol (R09372, EC 1.8.1.9). Catalysed by thioredoxin reductase (NADPH): trxB.

Name of this pathway: Selenocompound metabolism - Akkermansia biwaensis
KEGG pathway abiw00450
Class: Metabolism > Metabolism of other amino acids
